# Amino acid metabolism > degradation > lysine > D-2-hydroxyglutarate synthase

Organism: Oropetium thomaeum
Source: MapMan bin assignment (PLAZA 5.0)

Genes assigned to this bin (2):
- Ot_Chr1_gn30641
- Ot_Un142_g19943

Identifier: 4.2.4.3
Parent bin: Amino acid metabolism > degradation > lysine
